MapMan bin: Phytohormone action > abscisic acid > perception and signalling > receptor activities > cytoplasm-localized receptor complex > receptor component PYL/RCAR
Species: Brassica napus
Database: MapMan bin assignment (PLAZA 5.0)
Identifier: 11.1.2.1.1.1
Parent bin: Phytohormone action > abscisic acid > perception and signalling > receptor activities > cytoplasm-localized receptor complex

Genes assigned to this bin (48):
A01p09920, C04p68130, C03p02620, A02p18390, C07p30100, A09p55400, C05p00610, A10p00570, A06p46310, C03p38810, A06p45660, A03p31800, C04p09350, C03p17950, C01p11680, C01p24280, A03p21170, A09p22530, A01p10660, C02p18610, C04p66620, A03p50810, A04p29340, C06p27650, C08p38370,
C01p12580, A03p15350, A08p13370, C05p20950, C07p49200, C09p71280, C07p29150, A04p30720, A01p19320, A10p10670, A03p02300, C03p25020, C09p42960, C02p30460, A10p30790, C09p28870, A03p22720, A02p11250, A05p07700, C03p26930, A05p06110, C04p07040, A07p25660
